Pentose phosphate pathway - Cryptococcus deuterogattii
KEGG pathway cdeu00030
Organism: Cryptococcus deuterogattii (Eukaryotes > Fungi > Basidiomycetes > Tremellomycetes)
Genes are placed on KEGG's reference pathway by orthology. The organism may not use every step.
Class: Metabolism > Carbohydrate metabolism

The pentose phosphate pathway is a process of glucose turnover that produces NADPH as reducing equivalents and pentoses as essential parts of nucleotides. There are two different phases in the pathway. One is irreversible oxidative phase in which glucose-6P is converted to ribulose-5P by oxidative decarboxylation, and NADPH is generated. The other is reversible non-oxidative phase in which phosphorylated sugars are interconverted to generate xylulose-5P, ribulose-5P, and ribose-5P. Phosphoribosyl pyrophosphate (PRPP) formed from ribose-5P is an activated compound used in the biosynthesis of histidine and purine/pyrimidine nucleotides. This pathway map also shows the Entner-Doudoroff pathway where 6-P-gluconate is dehydrated and then cleaved into pyruvate and glyceraldehyde-3P.

## Pentose phosphate pathway (Pentose phosphate cycle) (module M00004, complete in this genome)
1) beta-D-Glucose 6-phosphate => D-Glucono-1,5-lactone 6-phosphate. beta-D-Glucose 6-phosphate + NADP+ <=> D-Glucono-1,5-lactone 6-phosphate + NADPH + H+ (R02736, EC 1.1.1.363, 1.1.1.49). Catalysed by glucose-6-phosphate 1-dehydrogenase: CNBG_2346. Alternatively: beta-D-Glucose 6-phosphate + NAD+ <=> D-Glucono-1,5-lactone 6-phosphate + NADH + H+ (R10907, EC 1.1.1.363). Catalysed by glucose-6-phosphate 1-dehydrogenase: CNBG_2346.
2) D-Glucono-1,5-lactone 6-phosphate => 6-Phospho-D-gluconate. D-Glucono-1,5-lactone 6-phosphate + H2O <=> 6-Phospho-D-gluconate (R02035, EC 3.1.1.31). Catalysed by 6-phosphogluconolactonase: CNBG_0785, CNBG_5282.
3) 6-Phospho-D-gluconate => D-Ribulose 5-phosphate. 6-Phospho-D-gluconate + NADP+ <=> D-Ribulose 5-phosphate + CO2 + NADPH + H+ (R01528, EC 1.1.1.44). Catalysed by 6-phosphogluconate dehydrogenase: CNBG_3166. Alternatively: 6-Phospho-D-gluconate + NAD+ <=> D-Ribulose 5-phosphate + CO2 + NADH + H+ (R10221, EC 1.1.1.343). Catalysed by 6-phosphogluconate dehydrogenase: CNBG_3166.
4) D-Ribulose 5-phosphate <=> D-Xylulose 5-phosphate (R01529, EC 5.1.3.1). Catalysed by ribulose-phosphate 3-epimerase: CNBG_9114.
5) From the product of step 3: D-Ribulose 5-phosphate <=> D-Ribose 5-phosphate. D-Ribose 5-phosphate <=> D-Ribulose 5-phosphate (R01056, EC 5.3.1.6). Catalysed by ribose 5-phosphate isomerase A: CNBG_5972; ribose 5-phosphate isomerase B: CNBG_1111.
6) D-Ribose 5-phosphate + D-Xylulose 5-phosphate <=> Sedoheptulose 7-phosphate + D-Glyceraldehyde 3-phosphate. Sedoheptulose 7-phosphate + D-Glyceraldehyde 3-phosphate <=> D-Ribose 5-phosphate + D-Xylulose 5-phosphate (R01641, EC 2.2.1.1). Catalysed by transketolase: CNBG_0547.
7) Sedoheptulose 7-phosphate + D-Glyceraldehyde 3-phosphate <=> D-Erythrose 4-phosphate + D-Fructose 6-phosphate (R08575, EC 2.2.1.2). Catalysed by transaldolase: CNBG_2968, CNBG_5449.
8) D-Erythrose 4-phosphate + D-Xylulose 5-phosphate <=> D-Fructose 6-phosphate + D-Glyceraldehyde 3-phosphate. D-Fructose 6-phosphate + D-Glyceraldehyde 3-phosphate <=> D-Erythrose 4-phosphate + D-Xylulose 5-phosphate (R01067, EC 2.2.1.1). Catalysed by transketolase: CNBG_0547.
9) D-Fructose 6-phosphate <=> alpha-D-Glucose 6-phosphate. alpha-D-Glucose 6-phosphate <=> D-Fructose 6-phosphate (R13199, EC 5.3.1.9). Catalysed by glucose-6-phosphate isomerase: CNBG_5551.
10) alpha-D-Glucose 6-phosphate <=> beta-D-Glucose 6-phosphate (R02739, EC 5.3.1.9). Catalysed by glucose-6-phosphate isomerase: CNBG_5551.

## Formaldehyde assimilation, ribulose monophosphate pathway (module M00345, partly present)
1) D-Ribulose 5-phosphate + Formaldehyde <=> D-arabino-Hex-3-ulose 6-phosphate. Reaction R05338. No gene is listed for this step.
2) D-arabino-Hex-3-ulose 6-phosphate <=> D-Fructose 6-phosphate. Reaction R05339. No gene is listed for this step.
3) D-Fructose 6-phosphate => D-Fructose 1,6-bisphosphate. ATP + D-Fructose 6-phosphate <=> ADP + D-Fructose 1,6-bisphosphate (R00756, EC 2.7.1.11). Catalysed by 6-phosphofructokinase 1: CNBG_0981.
4) D-Fructose 1,6-bisphosphate <=> D-Glyceraldehyde 3-phosphate. D-Fructose 1,6-bisphosphate <=> Glycerone phosphate + D-Glyceraldehyde 3-phosphate (R01068, EC 4.1.2.13). Catalysed by fructose-bisphosphate aldolase, class II: CNBG_3221, CNBG_6200.

## Further reactions
D-Ribose 5-phosphate <=> 5-Phospho-alpha-D-ribose 1-diphosphate. ATP + D-Ribose 5-phosphate <=> AMP + 5-Phospho-alpha-D-ribose 1-diphosphate (R01049, EC 2.7.6.1). Catalysed by ribose-phosphate pyrophosphokinase: CNBG_2266, CNBG_2515.
D-Xylulose 5-phosphate => D-Glyceraldehyde 3-phosphate. D-Xylulose 5-phosphate + Orthophosphate <=> Acetyl phosphate + D-Glyceraldehyde 3-phosphate + H2O (R01621, EC 4.1.2.9). Catalysed by xylulose-5-phosphate/fructose-6-phosphate phosphoketolase: CNBG_3734, CNBG_5371.
D-Fructose 1,6-bisphosphate => D-Fructose 6-phosphate. D-Fructose 1,6-bisphosphate + H2O <=> D-Fructose 6-phosphate + Orthophosphate (R00762, EC 3.1.3.11). Catalysed by fructose-1,6-bisphosphatase I: CNBG_0497.
alpha-D-Glucose 6-phosphate <=> beta-D-Fructose 6-phosphate (R02740, EC 5.3.1.9). Catalysed by glucose-6-phosphate isomerase: CNBG_5551.
D-Gluconic acid => 6-Phospho-D-gluconate. ATP + D-Gluconic acid <=> ADP + 6-Phospho-D-gluconate (R01737, EC 2.7.1.12). Catalysed by gluconokinase: CNBG_3683.
D-Glucono-1,5-lactone => D-Gluconic acid. D-Glucono-1,5-lactone + H2O <=> D-Gluconic acid (R01519, EC 3.1.1.17). Catalysed by gluconolactonase: CNBG_6019.
alpha-D-Ribose 1-phosphate <=> D-Ribose 5-phosphate (R01057, EC 5.4.2.2). Catalysed by phosphoglucomutase: CNBG_5138.
2-Deoxy-D-ribose 5-phosphate <=> D-Glyceraldehyde 3-phosphate. 2-Deoxy-D-ribose 5-phosphate <=> D-Glyceraldehyde 3-phosphate + Acetaldehyde (R01066, EC 4.1.2.4). Catalysed by deoxyribose-phosphate aldolase: CNBG_3719.

## Compounds on the reference map, across all species
Pyruvate; D-Glucose; D-Fructose 6-phosphate; D-Ribose 5-phosphate; D-Glyceraldehyde 3-phosphate; 5-Phospho-alpha-D-ribose 1-diphosphate; D-Ribose; 3-Phospho-D-glycerate; D-Glucono-1,5-lactone; D-Ribulose 5-phosphate; 2-Dehydro-3-deoxy-D-gluconate; beta-D-Glucose; D-Xylulose 5-phosphate; D-Gluconic acid; D-Glycerate; D-Erythrose 4-phosphate; 6-Phospho-D-gluconate; D-Fructose 1,6-bisphosphate; D-Glyceraldehyde; alpha-D-Ribose 1-phosphate; 2-Phospho-D-glycerate; alpha-D-Glucose 6-phosphate; 2-Deoxy-D-ribose 1-phosphate; 2-Deoxy-D-ribose 5-phosphate; D-Ribose 1,5-bisphosphate; beta-D-Glucose 6-phosphate; D-Ribulose 1,5-bisphosphate; 6-Phospho-2-dehydro-D-gluconate; D-Glucono-1,5-lactone 6-phosphate; Deoxyribose; Sedoheptulose; 2-Amino-2-deoxy-D-gluconate; 2-Dehydro-3-deoxy-6-phospho-D-gluconate; Sedoheptulose 7-phosphate; D-arabino-Hex-3-ulose 6-phosphate; 2-Keto-D-gluconic acid; D-Glucosaminate-6-phosphate

## Modules complete in this genome
Pentose phosphate pathway (Pentose phosphate cycle) (M00004)
PRPP biosynthesis, ribose-5P => PRPP (M00005)
Pentose phosphate pathway, oxidative phase, glucose-6P => ribulose-5P (M00006)
Pentose phosphate pathway, non-oxidative phase, fructose-6P => ribose-5P (M00007)

## Related pathways
Glycolysis / Gluconeogenesis; Pentose and glucuronate interconversions; Galactose metabolism; Purine metabolism; Pyrimidine metabolism; Histidine metabolism; Glyoxylate and dicarboxylate metabolism; Vitamin B6 metabolism
